A KEGG organism pathway
Organism: Ornithobacterium rhinotracheale DSM 15997 (Prokaryotes > Bacteria > Bacteroidota > Ornithobacterium)
Genes are placed on KEGG's reference pathway by orthology. The organism may not use every step.

Reaction sequence 1 (genes listed for only part of it)
Step 1: GTP => 2,5-Diamino-6-(5-phospho-D-ribosylamino)pyrimidin-4(3H)-one. GTP + 4 H2O <=> Formate + 2,5-Diamino-6-(5-phospho-D-ribosylamino)pyrimidin-4(3H)-one + 2 Orthophosphate (R00425, EC 3.5.4.25). Catalysed by 3,4-dihydroxy 2-butanone 4-phosphate synthase / GTP cyclohydrolase II: Ornrh_1941.
Step 2: 2,5-Diamino-6-(5-phospho-D-ribosylamino)pyrimidin-4(3H)-one => 5-Amino-6-(5'-phosphoribosylamino)uracil. 2,5-Diamino-6-(5-phospho-D-ribosylamino)pyrimidin-4(3H)-one + H2O <=> 5-Amino-6-(5'-phosphoribosylamino)uracil + Ammonia (R03459, EC 3.5.4.26). Catalysed by diaminohydroxyphosphoribosylaminopyrimidine deaminase / 5-amino-6-(5-phosphoribosylamino)uracil reductase: Ornrh_2370.
Step 3: 5-Amino-6-(5'-phosphoribosylamino)uracil => 5-Amino-6-(5'-phospho-D-ribitylamino)uracil. 5-Amino-6-(5'-phospho-D-ribitylamino)uracil + NADP+ <=> 5-Amino-6-(5'-phosphoribosylamino)uracil + NADPH + H+ (R03458, EC 1.1.1.193). Catalysed by diaminohydroxyphosphoribosylaminopyrimidine deaminase / 5-amino-6-(5-phosphoribosylamino)uracil reductase: Ornrh_2370.
Step 4: 5-Amino-6-(5'-phospho-D-ribitylamino)uracil => 5-Amino-6-(1-D-ribitylamino)uracil. Reaction R07280. No gene is listed for this step.
Step 5: New starting compound: D-Ribulose 5-phosphate => L-3,4-Dihydroxybutan-2-one 4-phosphate. D-Ribulose 5-phosphate <=> L-3,4-Dihydroxybutan-2-one 4-phosphate + Formate (R07281, EC 4.1.99.12). Catalysed by 3,4-dihydroxy 2-butanone 4-phosphate synthase / GTP cyclohydrolase II: Ornrh_1941.
Step 6: 5-Amino-6-(1-D-ribitylamino)uracil + L-3,4-Dihydroxybutan-2-one 4-phosphate => 6,7-Dimethyl-8-(D-ribityl)lumazine. 5-Amino-6-(1-D-ribitylamino)uracil + L-3,4-Dihydroxybutan-2-one 4-phosphate <=> 6,7-Dimethyl-8-(D-ribityl)lumazine + 2 H2O + Orthophosphate (R04457, EC 2.5.1.78). Catalysed by 6,7-dimethyl-8-ribityllumazine synthase: Ornrh_0980.
Step 7: 6,7-Dimethyl-8-(D-ribityl)lumazine => Riboflavin. 2 6,7-Dimethyl-8-(D-ribityl)lumazine <=> Riboflavin + 5-Amino-6-(1-D-ribitylamino)uracil (R00066, EC 2.5.1.9). Catalysed by riboflavin synthase: Ornrh_1901.
Step 8: Riboflavin => FMN. ATP + Riboflavin <=> ADP + FMN (R00549, EC 2.7.1.26). Catalysed by riboflavin kinase / FMN adenylyltransferase: Ornrh_0152.
Step 9: FMN => FAD. ATP + FMN <=> Diphosphate + FAD (R00161, EC 2.7.7.2). Catalysed by riboflavin kinase / FMN adenylyltransferase: Ornrh_0152.

The pathway described above: Riboflavin metabolism - Ornithobacterium rhinotracheale DSM 15997
KEGG pathway orh00740
Class: Metabolism > Metabolism of cofactors and vitamins
